# Biosynthesis of unsaturated fatty acids - Pseudoduganella armeniaca
KEGG pathway masz01040
Organism: Pseudoduganella armeniaca (Prokaryotes > Bacteria > Betaproteobacteria > Pseudoduganella)
Projected from a reference pathway through KEGG orthologs, so not all of it need apply to this organism.
Class: Metabolism > Lipid metabolism

## Reactions
* Palmitoyl-CoA => Hexadecanoic acid. Palmitoyl-CoA + H2O <=> CoA + Hexadecanoic acid (R01274, EC 3.1.2.2, 3.1.2.-). Catalysed by acyl-CoA thioesterase I: C9I28_15695; acyl-CoA thioesterase: C9I28_03160.
* Stearoyl-CoA => Oleoyl-CoA. Stearoyl-CoA + 2 Ferrocytochrome b5 + Oxygen + 2 H+ <=> Oleoyl-CoA + 2 Ferricytochrome b5 + 2 H2O (R02222, EC 1.14.19.1). Catalysed by stearoyl-CoA desaturase (Delta-9 desaturase): C9I28_23310, C9I28_25870, C9I28_25925, C9I28_25930.
* Palmitoyl-CoA => Palmitoleoyl-CoA. Palmitoyl-CoA + 2 Ferrocytochrome b5 + Oxygen + 2 H+ <=> Palmitoleoyl-CoA + 2 Ferricytochrome b5 + 2 H2O (R12173, EC 1.14.19.1). Catalysed by stearoyl-CoA desaturase (Delta-9 desaturase): C9I28_23310, C9I28_25870, C9I28_25925, C9I28_25930.
